Protein export - Coregonus clupeaformis (lake whitefish)
KEGG pathway cclu03060
Organism: Coregonus clupeaformis (lake whitefish) (Eukaryotes > Animals > Fishes > other Teleostei)
Projected from a reference pathway through KEGG orthologs, so not all of it need apply to this organism.
Class: Genetic Information Processing > Folding, sorting and degradation

The protein export is the active transport of proteins from the cytoplasm to the exterior of the cell, or to the periplasmic compartment in Gram-negative bacteria. The sec dependent pathway is the general protein export system that transports newly synthesized proteins into or across the cell membrane. The translocation channel is formed from a conserved trimeric membrane protein complex, called the Sec61/SecY complex. The twin-arginine translocation (Tat) pathway is another protein transport system that transports folded proteins in bacteria, archaea, and chloroplasts. Many Tat systems comprise three functionally different membrane proteins, TatA, TatB, and TatC, but TatA and TatE seem to have overlapping functions, with TatA having by far the more important role.

## Genes
- get3 (121557647): ATPase GET3 [K01551; EC 7.3.2.7, 7.3.-.-]
- srp19 (121582829): signal recognition particle subunit SRP19 [K03105]
- srp68 (121534024): signal recognition particle subunit SRP68 [K03107]
- 121548870: signal recognition particle subunit SRP9 [K03109]
- srp9 (121552612): signal recognition particle subunit SRP9 [K03109]
- oxa1l (121572616): YidC/Oxa1 family membrane protein insertase [K03217]
- 123482976: YidC/Oxa1 family membrane protein insertase [K03217]
- 121534633: protein transport protein Sec61 subunit gamma [K07342]
- 121569323: protein transport protein Sec61 subunit gamma [K07342]
- 121580960: protein transport protein Sec61 subunit gamma [K07342]
- 121543254: protein transport protein Sec61 subunit beta [K09481]
- 123482088: protein transport protein Sec61 subunit beta-like [K09481]
- 121541679: endoplasmic reticulum chaperone BiP [K09490; EC 5.6.1.10]
- 121582495: endoplasmic reticulum chaperone BiP [K09490; EC 5.6.1.10]
- sec63 (121556984): translocation protein SEC63 [K09540]
- immp1l (121548218): mitochondrial inner membrane protease subunit 1 [K09647; EC 3.4.21.-]
- 121576898: mitochondrial inner membrane protease subunit 2 [K09648; EC 3.4.21.-]
- 121544499: protein transport protein Sec61 subunit alpha-like [K10956]
- 121574977: protein transport protein Sec61 subunit alpha [K10956]
- 121575231: protein transport protein Sec61 subunit alpha [K10956]
- 121577590: protein transport protein Sec61 subunit alpha-like [K10956]
- 121578219: protein transport protein Sec61 subunit alpha [K10956]
- 121534947: translocation protein SEC62 [K12275]
- 121580661: translocation protein SEC62 [K12275]
- 121577755: signal peptidase complex subunit 1 [K12946; EC 3.4.-.-]
- 121561398: signal peptidase complex subunit 2 [K12947; EC 3.4.-.-]
- spcs2 (121567319): signal peptidase complex subunit 2 [K12947; EC 3.4.-.-]
- spcs3 (121547776): signal peptidase complex subunit 3 [K12948; EC 3.4.-.-]
- sec11a (121580125): signal peptidase I [K13280; EC 3.4.21.89]
- 121533689: small glutamine-rich tetratricopeptide repeat-containing protein alpha [K16365]
- 121576478: small glutamine-rich tetratricopeptide repeat-containing protein alpha-like [K16365]
- get1 (121568025): guided entry of tail-anchored proteins factor 1 isoform X1 [K22384]
- 121573599: guided entry of tail-anchored proteins factor 1 [K22384]
- 121538063: Golgi to ER traffic protein 4 homolog [K23387]
- 121547060: Golgi to ER traffic protein 4 homolog [K23387]
- 121530879: ubiquitin-like protein 4A-B [K23388]
- 121584829: ubiquitin-like protein 4A-A [K23388]
